Amino acids and related molecules in Desulfotomaculum nigrificans CO 1 SRB
Subsystem of EMBL GEMs Desulfotomaculum nigrificans CO 1 SRB, a genome-scale metabolic model of Desulfotomaculum nigrificans CO 1 SRB. It holds 8 reactions and 6 genes.
The model file names no subsystems; reactions are grouped by the subsystem or pathway that their identifiers have in BiGG, VMH, KEGG or MetaCyc, so a group may be only a fragment of its pathway.

reaction | equation | compartment | EC | gene rule | PMID
ACODA_1: Acetylornithine deacetylase | N2-Acetyl-L-ornithine + H2O -> Acetate + L Ornithine | cytosol | 3.5.1.14, 3.5.1.16 | - | -
OCBT_1: Ornithine carbamoyltransferase | Carbamoyl phosphate + L Ornithine <-> L-Citrulline + H+ + Phosphate | cytosol | 2.1.3.3 | WP_003544634.1 | -
ORNTAC_1: Ornithine transacetylase | N2-Acetyl-L-ornithine + L-Glutamate <-> N-Acetyl-L-glutamate + L Ornithine | cytosol | 2.3.1.35 | WP_013809494.1 | -
IGPDH_1: Imidazoleglycerol phosphate dehydratase | D-erythro-1-(Imidazol-4-yl)glycerol 3-phosphate + H+ -> H2O + 3-(Imidazol-4-yl)-2-oxopropyl phosphate | cytosol | 4.2.1.19 | WP_013810350.1 | -
HSTPTr: Histidinol phosphate transaminase | L-Glutamate + 3-(Imidazol-4-yl)-2-oxopropyl phosphate -> 2-Oxoglutarate + H+ + L-Histidinol phosphate | cytosol | 2.6.1.9 | WP_003544096.1 | -
PRAMPC_1: Phosphoribosyl AMP cyclohydrolase | H+ + H2O + 1-(5-Phosphoribosyl)-AMP -> 1-(5-Phosphoribosyl)-5-[(5-phosphoribosylamino)methylideneamino]imidazole-4-carboxamide | cytosol | 3.5.4.19 | WP_003543220.1 | -
SHSL3: O succinylhomoserine lyase  methanethiol | O-Succinyl-L-homoserine + Methanethiol -> H+ + L-Methionine + Succinate | cytosol | 4.2.99.9 | - | -
UNK5: 2 keto 4 methylthiobutyrate transamination | L-Aspartate + 2-keto-4-methylthiobutyrate -> L-Methionine + Oxaloacetate | cytosol | - | WP_003541577.1 | -

Genes: WP_003544096.1, WP_013810350.1, WP_003544634.1, WP_013809494.1, WP_003543220.1, WP_003541577.1